# Nicotinate and nicotinamide metabolism - Candidatus Nitrosopelagicus brevis
KEGG pathway nbv00760
Organism: Candidatus Nitrosopelagicus brevis (Prokaryotes > Archaea > Nitrososphaerota > Nitrosopelagicus)
Projected from a reference pathway through KEGG orthologs, so not all of it need apply to this organism.
Class: Metabolism > Metabolism of cofactors and vitamins

NAD biosynthesis, aspartate => quinolinate => NAD (module M00115, partly present)
1) L-Aspartate => Iminoaspartate. L-Aspartate + NAD+ <=> Iminoaspartate + NADH + H+ (R07410, EC 1.4.1.21). Catalysed by aspartate dehydrogenase: nadX (T478_0473). Alternatively: L-Aspartate + NADP+ <=> Iminoaspartate + NADPH + H+ (R07407, EC 1.4.1.21). Catalysed by aspartate dehydrogenase: nadX.
2) Iminoaspartate => Quinolinate. Quinolinate + 2 H2O + Orthophosphate <=> Iminoaspartate + Glycerone phosphate (R04292, EC 2.5.1.72). Catalysed by quinolinate synthase: nadA (T478_0492).
3) Quinolinate => Nicotinate D-ribonucleotide. Nicotinate D-ribonucleotide + Diphosphate + CO2 <=> Quinolinate + 5-Phospho-alpha-D-ribose 1-diphosphate (R03348, EC 2.4.2.19). Catalysed by nicotinate-nucleotide pyrophosphorylase (carboxylating): nadC (T478_0491).
4) Nicotinate D-ribonucleotide <=> Deamino-NAD+. ATP + Nicotinate D-ribonucleotide <=> Diphosphate + Deamino-NAD+ (R03005, EC 2.7.7.1). Catalysed by nicotinamide-nucleotide adenylyltransferase: T478_1443.
5) Deamino-NAD+ => NAD+. ATP + Deamino-NAD+ + Ammonia <=> AMP + Diphosphate + NAD+ (R00189, EC 6.3.1.5). Catalysed by NAD+ synthase: nadE (T478_0824).

Further reactions
* Nicotinamide D-ribonucleotide <=> NAD+. ATP + Nicotinamide D-ribonucleotide <=> Diphosphate + NAD+ (R00137, EC 2.7.7.1). Catalysed by nicotinamide-nucleotide adenylyltransferase: T478_1443.
* NAD+ => NADP+. ATP + NAD+ <=> ADP + NADP+ (R00104, EC 2.7.1.23). Catalysed by NAD+ kinase: T478_0412, T478_0793.
